One subsystem of phaeogem Chrysoparadoxa australica, a genome-scale metabolic model of Chrysoparadoxa australica: 6 reactions and 67 genes.

1. 3-oxo-stearoyl-[acyl-carrier protein] synthase
   a palmitoyl-[acp] + a malonyl-[acp] + H+ => a 3-oxooctadecanoyl-[acp] + CO2 + a soluble [acyl-carrier protein]  (cytosol)
   Genes: (C_australica_Contig_688_6_2) or (C_australica_Contig_11353_1_1) or (C_australica_Contig_3698_2_1) or (C_australica_Contig_20975_1_1) or (C_australica_Contig_3432_1_1) or (C_australica_Contig_8594_1_1)

2. 3-oxo-stearoyl-[acyl-carrier protein] reductase
   H+ + a 3-oxooctadecanoyl-[acp] + NADPH => a (3R)-3-hydroxyoctadecanoyl-[acp] + NADP+  (cytosol)
   Genes: (C_australica_Contig_1488_2_1) or (C_australica_Contig_516_3_2) or (C_australica_Contig_1289_1_3) or (C_australica_Contig_302_14_2) or (C_australica_Contig_92_6_1) or (C_australica_Contig_13338_1_1) or (C_australica_Contig_12421_1_1 and C_australica_Contig_19975_1_1) or (C_australica_Contig_10829_1_1 and C_australica_Contig_21303_1_1 and C_australica_Contig_13497_1_1 and C_australica_Contig_19427_1_1) or (C_australica_Contig_3231_1_1 and C_australica_Contig_3933_1_1 and C_australica_Contig_10204_1_1 and C_australica_Contig_8597_1_1) or (C_australica_Contig_4664_1_1) or (C_australica_Contig_75_16_2 and C_australica_Contig_15459_1_1) or (C_australica_Contig_10829_1_1 and C_australica_Contig_21303_1_1 and C_australica_Contig_19427_1_1) or (C_australica_Contig_1133_3_5) or (C_australica_Contig_92_6_1 and C_australica_Contig_92_5_1) or (C_australica_Contig_681_8_2) or (C_australica_Contig_10538_1_1) or (C_australica_Contig_8100_1_1) or (C_australica_Contig_1712_5_1) or (C_australica_Contig_16054_1_1) or (C_australica_Contig_2506_2_1) or (C_australica_Contig_4439_2_1)

3. 3-hydroxystearoyl-[acyl-carrier protein] dehydratase
   a (3R)-3-hydroxyoctadecanoyl-[acp] => a (2E)-octadec-2-enoyl-[acp] + H2O  (cytosol)
   Genes: (C_australica_Contig_9_8_1) or (C_australica_Contig_17456_1_1) or (C_australica_Contig_21493_1_1) or (C_australica_Contig_6108_2_1)

4. trans-octadec-2-enoyl-[acyl-carrier-protein] reductase
   a (2E)-octadec-2-enoyl-[acp] + NADH + H+ => a stearoyl-[acp] + NAD+  (cytosol)
   Genes: (C_australica_Contig_703_1_1) or (C_australica_Contig_20814_1_1)

5. myristoyl-[acyl-carrier-protein] hydrolase
   a stearoyl-[acp] + H2O => stearate + a soluble [acyl-carrier protein] + H+  (cytosol)
   Genes: (C_australica_Contig_7097_1_1 and C_australica_Contig_257_17_1 and C_australica_Contig_687_3_1) or (C_australica_Contig_4003_3_1) or (C_australica_Contig_7097_1_1 and C_australica_Contig_257_17_1) or (C_australica_Contig_257_17_1) or (C_australica_Contig_687_3_1)

6. fatty-acid--CoA ligase (octadecanoate)
   stearate + coenzyme A + ATP => stearoyl-CoA + AMP + diphosphate  (cytosol)
   Genes: (C_australica_Contig_1147_2_6) or (C_australica_Contig_65_34_1) or (C_australica_Contig_16486_1_1) or (C_australica_Contig_1609_2_3) or (C_australica_Contig_1348_1_5) or (C_australica_Contig_211_3_1) or (C_australica_Contig_231_1_1) or (C_australica_Contig_1544_6_1) or (C_australica_Contig_999_9_2) or (C_australica_Contig_7345_1_1) or (C_australica_Contig_3710_1_1) or (C_australica_Contig_1712_2_1) or (C_australica_Contig_815_2_2) or (C_australica_Contig_3149_3_1 and C_australica_Contig_2723_1_1 and C_australica_Contig_1147_2_6) or (C_australica_Contig_2979_1_1) or (C_australica_Contig_12965_1_1) or (C_australica_Contig_8781_1_1) or (C_australica_Contig_16909_1_1) or (C_australica_Contig_18120_1_1) or (C_australica_Contig_3515_1_1) or (C_australica_Contig_14616_1_1) or (C_australica_Contig_3760_1_1)

Genes: C_australica_Contig_1147_2_6, C_australica_Contig_65_34_1, C_australica_Contig_16486_1_1, C_australica_Contig_1609_2_3, C_australica_Contig_1348_1_5, C_australica_Contig_211_3_1, C_australica_Contig_231_1_1, C_australica_Contig_1544_6_1, C_australica_Contig_999_9_2, C_australica_Contig_7345_1_1, C_australica_Contig_3710_1_1, C_australica_Contig_1712_2_1, C_australica_Contig_815_2_2, C_australica_Contig_3149_3_1, C_australica_Contig_2723_1_1, C_australica_Contig_2979_1_1, C_australica_Contig_12965_1_1, C_australica_Contig_8781_1_1, C_australica_Contig_16909_1_1, C_australica_Contig_18120_1_1, C_australica_Contig_3515_1_1, C_australica_Contig_14616_1_1, C_australica_Contig_3760_1_1, C_australica_Contig_7097_1_1, C_australica_Contig_257_17_1, C_australica_Contig_687_3_1, C_australica_Contig_4003_3_1, C_australica_Contig_688_6_2, C_australica_Contig_11353_1_1, C_australica_Contig_3698_2_1, C_australica_Contig_20975_1_1, C_australica_Contig_3432_1_1, C_australica_Contig_8594_1_1, C_australica_Contig_1488_2_1, C_australica_Contig_516_3_2, C_australica_Contig_1289_1_3, C_australica_Contig_302_14_2, C_australica_Contig_92_6_1, C_australica_Contig_13338_1_1, C_australica_Contig_12421_1_1, C_australica_Contig_19975_1_1, C_australica_Contig_10829_1_1, C_australica_Contig_21303_1_1, C_australica_Contig_13497_1_1, C_australica_Contig_19427_1_1, C_australica_Contig_3231_1_1, C_australica_Contig_3933_1_1, C_australica_Contig_10204_1_1, C_australica_Contig_8597_1_1, C_australica_Contig_4664_1_1, C_australica_Contig_75_16_2, C_australica_Contig_15459_1_1, C_australica_Contig_1133_3_5, C_australica_Contig_92_5_1, C_australica_Contig_681_8_2, C_australica_Contig_10538_1_1, C_australica_Contig_8100_1_1, C_australica_Contig_1712_5_1, C_australica_Contig_16054_1_1, C_australica_Contig_2506_2_1, C_australica_Contig_4439_2_1, C_australica_Contig_9_8_1, C_australica_Contig_17456_1_1, C_australica_Contig_21493_1_1, C_australica_Contig_6108_2_1, C_australica_Contig_703_1_1, C_australica_Contig_20814_1_1

Subsystem: stearate biosynthesis II (bacteria and plants)